One subsystem of EMBL GEMs Chelatococcus sambhunathii DSM 18167, a genome-scale metabolic model of Chelatococcus sambhunathii DSM 18167: 17 reactions and 18 genes.
The model file names no subsystems; reactions are grouped by the subsystem or pathway that their identifiers have in BiGG, VMH, KEGG or MetaCyc, so a group may be only a fragment of its pathway.

1. Allantoate amidinohydrolase  reversible, EC 3.5.3.4
   Allantoate + H2O <=> (-)-Ureidoglycolate + Urea  (cytosol)
   Genes: WP_055459157.1

2. Phosphoribosylpyrophosphate synthetase, EC 2.7.6.1
   ATP + Alpha-D-Ribose 5-phosphate <=> AMP + H+ + 5-Phospho-alpha-D-ribose 1-diphosphate  (cytosol)
   Genes: WP_055457645.1

3. ATP phosphoribosyltransferase, EC 2.4.2.17
   ATP + 5-Phospho-alpha-D-ribose 1-diphosphate => Diphosphate + 1-(5-Phosphoribosyl)-ATP  (cytosol)
   Genes: WP_055459292.1

4. Phosphoribosyl-ATP pyrophosphatase, EC 3.6.1.31
   H2O + 1-(5-Phosphoribosyl)-ATP => H+ + Diphosphate + 1-(5-Phosphoribosyl)-AMP  (cytosol)
   Genes: WP_055457287.1 or WP_055459514.1

5. Phosphoribosyl-AMP cyclohydrolase, EC 3.5.4.19
   H2O + 1-(5-Phosphoribosyl)-AMP => 1-(5-Phosphoribosyl)-5-[(5-phosphoribosylamino)methylideneamino]imidazole-4-carboxamide  (cytosol)
   Genes: WP_055457287.1 or WP_055459514.1

6. 1-(5-phosphoribosyl)-5-[(5-phosphoribosylamino)methylideneamino)imidazole-4-carboxamide isomerase, EC 5.3.1.16
   1-(5-Phosphoribosyl)-5-[(5-phosphoribosylamino)methylideneamino]imidazole-4-carboxamide <=> 5-[(5-phospho-1-deoxyribulos-1-ylamino)methylideneamino]-1-(5-phosphoribosyl)imidazole-4-carboxamide  (cytosol)
   Genes: WP_055459647.1

7. Imidazole-glycerol-3-phosphate synthase, EC 4.1.3.-
   L-Glutamine + 5-[(5-phospho-1-deoxyribulos-1-ylamino)methylideneamino]-1-(5-phosphoribosyl)imidazole-4-carboxamide => 5-Amino-1-(5-Phospho-D-ribosyl)imidazole-4-carboxamide + D-erythro-1-(Imidazol-4-yl)glycerol 3-phosphate + L-Glutamate + H+  (cytosol)
   Genes: WP_055459515.1 and WP_055459516.1

8. Imidazoleglycerol-phosphate dehydratase, EC 4.2.1.19
   D-erythro-1-(Imidazol-4-yl)glycerol 3-phosphate => H2O + 3-(Imidazol-4-yl)-2-oxopropyl phosphate  (cytosol)
   Genes: WP_055459518.1

9. Histidinol-phosphate transaminase, EC 2.6.1.9
   L-Glutamate + 3-(Imidazol-4-yl)-2-oxopropyl phosphate => 2-Oxoglutarate + L-Histidinol phosphate  (cytosol)
   Genes: WP_055459700.1

10. Histidinol-phosphatase, EC 3.1.3.15
   H2O + L-Histidinol phosphate => L-Histidinol + Phosphate  (cytosol)
   Genes: WP_055457666.1

11. Histidinol dehydrogenase, EC 1.1.1.23
   H2O + L-Histidinol + 2 NAD+ => 3 H+ + L-Histidine + 2 NADH  (cytosol)
   Genes: WP_055459344.1 or WP_055460349.1

12. Histidase r, EC 4.3.1.3
   L-Histidine => Ammonium + Urocanate  (cytosol)
   Genes: WP_055458069.1

13. Urocanase, EC 4.2.1.49
   H2O + Urocanate => 4-Imidazolone-5-propanoate  (cytosol)
   Genes: WP_055458067.1

14. Imidazolonepropionase, EC 3.5.2.7
   H2O + 4-Imidazolone-5-propanoate => H+ + N-Formimidoyl-L-glutamate  (cytosol)
   Genes: WP_055458070.1

15. Formimidoylglutamase, EC 3.5.3.8
   H+ + H2O + N-Formimidoyl-L-glutamate => L-Glutamate + Formamide  (cytosol)

16. FORGLUIH, EC 3.5.3.13
   2 H+ + H2O + N-Formimidoyl-L-glutamate => Ammonia + N-Formyl-L-glutamate  (cytosol)
   Genes: WP_055458071.1

17. N-Formyl-L-glutamate amidohydrolase, EC 3.5.1.68
   H2O + N-Formyl-L-glutamate => Formate + L-Glutamate + 2 H+  (cytosol)
   Genes: WP_055458068.1

Subsystem: Histidine metabolism